Clusters of the STRING functional association network
Organism: Lactuca sativa
Each line gives the genes, then the name.

LSAT_2X3240, LSAT_5X111841, LSAT_2X79380, LSAT_5X137241, LSAT_6X58221 -> Mixed, incl. Sterol desaturase activity, and Sterol reductase, conserved site
LSAT_5X80860, LSAT_3X109960, LSAT_6X108381, LSAT_4X134000, LSAT_9X24081, LSAT_5X169701, LSAT_2X80100, LSAT_2X38560 -> Steroid biosynthesis
LSAT_8X71901, LSAT_1X4680, LSAT_6X9700, LSAT_6X80160, LSAT_5X110501, LSAT_7X84200 -> Mixed, incl. Squalene epoxidase, and Beta-amyrin synthase activity
LSAT_4X16040, LSAT_6X102101, LSAT_2X10721, LSAT_2X20221, LSAT_2X63801, LSAT_3X110841 -> Translation release factor complex, and Trm112-like
LSAT_7X89801, LSAT_5X2060, LSAT_2X17540, LSAT_3X79400, LSAT_6X52200, LSAT_4X67020, LSAT_1X62120, LSAT_6X17921, LSAT_7X48281, LSAT_4X108640, LSAT_4X108620, LSAT_7X114941, LSAT_8X2340, LSAT_9X109300, LSAT_9X99580, LSAT_2X104600, LSAT_2X110381, LSAT_2X107100, LSAT_2X71880, LSAT_8X55941, LSAT_5X108680, LSAT_3X85020, LSAT_9X93420, LSAT_9X93760, LSAT_3X67861, LSAT_5X19701, LSAT_4X152121, LSAT_5X30040, LSAT_5X82740, LSAT_3X65220, LSAT_3X58960, LSAT_5X126281, LSAT_7X80180, LSAT_7X80620, LSAT_8X128660, LSAT_8X46861, LSAT_2X98360, LSAT_5X187320, LSAT_4X145381, LSAT_7X76780, LSAT_0X7601 -> Mixed, incl. Prenyltransferase activity, and IPP transferase
LSAT_6X52200, LSAT_4X67020, LSAT_6X17921, LSAT_7X48281, LSAT_4X108640, LSAT_4X108620, LSAT_2X107100, LSAT_2X71880, LSAT_5X108680, LSAT_3X85020, LSAT_3X67861, LSAT_5X19701, LSAT_4X152121, LSAT_5X30040, LSAT_5X82740, LSAT_3X65220, LSAT_5X126281, LSAT_7X80180, LSAT_7X80620, LSAT_8X128660, LSAT_7X76780 -> Mixed, incl. Farnesyltranstransferase activity, and Geranylgeranyl reductase family
LSAT_6X52200, LSAT_6X17921, LSAT_7X48281, LSAT_4X108640, LSAT_4X108620, LSAT_2X71880, LSAT_5X108680, LSAT_3X67861, LSAT_5X19701, LSAT_5X30040, LSAT_5X82740, LSAT_3X65220, LSAT_5X126281, LSAT_7X80620, LSAT_8X128660, LSAT_7X76780 -> Mixed, incl. Farnesyltranstransferase activity, and Geranylgeranyl reductase family
LSAT_6X52200, LSAT_6X17921, LSAT_7X48281, LSAT_4X108620, LSAT_2X71880, LSAT_3X67861, LSAT_5X19701, LSAT_5X30040, LSAT_3X65220, LSAT_5X126281 -> Farnesyltranstransferase activity, and Geranylgeranyl reductase family
LSAT_6X52200, LSAT_4X108620, LSAT_2X71880, LSAT_3X65220, LSAT_5X126281 -> Trans-isoprenyl diphosphate synthases, bacterial-type, and Polyprenyl synthetase, conserved site
LSAT_7X89801, LSAT_5X2060, LSAT_2X17540, LSAT_3X79400, LSAT_1X62120, LSAT_7X114941, LSAT_8X2340, LSAT_9X109300, LSAT_9X99580, LSAT_2X104600, LSAT_2X110381, LSAT_9X93420, LSAT_9X93760, LSAT_8X46861, LSAT_2X98360, LSAT_4X145381, LSAT_0X7601 -> Terpenoid backbone biosynthesis
LSAT_7X89801, LSAT_5X2060, LSAT_2X17540, LSAT_3X79400, LSAT_7X114941, LSAT_8X2340, LSAT_9X109300, LSAT_2X104600, LSAT_9X93760, LSAT_8X46861, LSAT_2X98360, LSAT_0X7601 -> Mixed, incl. Dimethylallyl diphosphate metabolic process, and Geranyl diphosphate metabolic process
LSAT_5X2060, LSAT_2X17540, LSAT_3X79400, LSAT_7X114941, LSAT_8X2340, LSAT_2X104600, LSAT_0X7601 -> Geranyl diphosphate metabolic process, and Diphosphomevalonate decarboxylase
LSAT_1X62120, LSAT_9X99580, LSAT_2X110381, LSAT_9X93420, LSAT_4X145381 -> IPP transferase, and Polyprenyl synthetase
LSAT_4X75261, LSAT_6X73200, LSAT_7X49040, LSAT_7X51781, LSAT_8X26061, LSAT_9X124861, LSAT_3X63200, LSAT_2X64361, LSAT_0X9341, LSAT_0X46101, LSAT_5X50541, LSAT_6X84980, LSAT_4X139401, LSAT_5X14440, LSAT_2X36221, LSAT_9X48281 -> Isopentenyl diphosphate metabolic process, and Transketolase binding site
LSAT_4X75261, LSAT_7X51781, LSAT_9X124861, LSAT_3X63200, LSAT_5X50541, LSAT_5X14440 -> Transketolase binding site, and DXP reductoisomerase C-terminal domain
LSAT_8X52980, LSAT_9X66560, LSAT_5X158860, LSAT_8X20961, LSAT_6X8920, LSAT_7X43461, LSAT_7X114741, LSAT_8X84401, LSAT_1X12580, LSAT_2X111060, LSAT_3X33421, LSAT_5X133981, LSAT_1X36441, LSAT_1X38001, LSAT_3X136501 -> Response to amino acid starvation, and GIR2-like
LSAT_6X73200, LSAT_8X26061, LSAT_2X64361, LSAT_0X9341, LSAT_4X139401 -> Mevalonate kinase, and Phosphomevalonate kinase
LSAT_5X184960, LSAT_7X110880, LSAT_8X93841, LSAT_8X115881, LSAT_4X108780, LSAT_4X108700, LSAT_4X153780, LSAT_2X104420, LSAT_7X53641, LSAT_5X85220, LSAT_5X82780, LSAT_5X82700, LSAT_6X37600, LSAT_6X26080, LSAT_6X26061, LSAT_8X24121, LSAT_8X94501, LSAT_2X103001 -> Vitamin E metabolic process, and Saccharopine dehydrogenase, NADP binding domain
LSAT_5X184960, LSAT_8X93841, LSAT_4X108780, LSAT_4X108700, LSAT_4X153780, LSAT_7X53641, LSAT_5X85220, LSAT_5X82780, LSAT_5X82700, LSAT_6X37600, LSAT_6X26061, LSAT_8X94501 -> Vitamin E metabolic process
LSAT_8X52980, LSAT_9X66560, LSAT_8X20961, LSAT_6X8920, LSAT_8X84401, LSAT_1X12580, LSAT_5X133981, LSAT_1X36441, LSAT_1X38001, LSAT_3X136501 -> Response to amino acid starvation, and GIR2-like
LSAT_5X184960, LSAT_8X93841, LSAT_4X153780, LSAT_5X82700, LSAT_6X37600, LSAT_8X94501 -> SAM-binding methyltransferase MPBQ/MBSQ, and UbiA prenyltransferase superfamily
LSAT_9X66560, LSAT_8X20961, LSAT_5X133981, LSAT_1X36441, LSAT_1X38001 -> GIR2-like, and ZC3H15/TMA46 family, C-terminal
LSAT_6X28341, LSAT_1X46661, LSAT_7X62281, LSAT_2X66260, LSAT_9X10521, LSAT_6X71300, LSAT_3X130581, LSAT_6X23181, LSAT_9X13960, LSAT_9X39540, LSAT_9X7981, LSAT_9X56521, LSAT_9X111181, LSAT_2X105900, LSAT_4X89381, LSAT_1X24401, LSAT_1X52661, LSAT_6X38441, LSAT_5X159240, LSAT_3X130781, LSAT_8X94460, LSAT_2X48240, LSAT_2X16321, LSAT_3X129760, LSAT_7X34600, LSAT_4X31520, LsABA8ox2, LsNCED1, LsZEP1 -> Carotenoid biosynthesis
LSAT_1X46661, LSAT_7X62281, LSAT_2X66260, LSAT_3X130581, LSAT_6X23181, LSAT_9X13960, LSAT_9X7981, LSAT_9X56521, LSAT_9X111181, LSAT_4X89381, LSAT_1X24401, LSAT_1X52661, LSAT_6X38441, LSAT_5X159240, LSAT_3X130781, LSAT_8X94460, LSAT_2X48240, LSAT_2X16321, LSAT_3X129760, LSAT_7X34600, LsZEP1 -> Carotenoid biosynthesis
LSAT_7X62281, LSAT_2X66260, LSAT_9X13960, LSAT_9X56521, LSAT_9X111181, LSAT_4X89381, LSAT_1X52661, LSAT_6X38441, LSAT_5X159240, LSAT_2X48240, LSAT_2X16321, LSAT_7X34600, LsZEP1 -> Carotene biosynthetic process, and Xanthophyll metabolic process
LSAT_2X66260, LSAT_9X13960, LSAT_4X89381, LSAT_2X48240, LSAT_7X34600 -> Carotene biosynthetic process
LSAT_7X62281, LSAT_9X56521, LSAT_9X111181, LSAT_6X38441, LsZEP1 -> Xanthophyll metabolic process
LSAT_1X46661, LSAT_3X130581, LSAT_6X23181, LSAT_9X7981, LSAT_3X130781, LSAT_8X94460, LSAT_3X129760 -> Strigolactone metabolic process, and Cytochrome cd1-nitrite reductase-like, haem d1 domain superfamily
LSAT_6X28341, LSAT_6X71300, LSAT_9X39540, LSAT_2X105900, LsNCED1 -> Apocarotenoid biosynthetic process
LSAT_3X84301, LSAT_8X119500, LSAT_7X45260, LSAT_8X139480, LSAT_8X71080, LSAT_9X114080, LSAT_4X84561, LSAT_8X141520, LSAT_8X58600, LSAT_4X64361, LSAT_2X125401, LSAT_3X113801, LSAT_5X48840, LSAT_9X19520, LSAT_1X120661, LSAT_7X54301, LSAT_9X29020, LSAT_9X29121, LSAT_6X106760, LSAT_6X106881, LSAT_4X158780, LSAT_1X32701, LSAT_5X9361, LSAT_1X25121, LSAT_5X110760, LSAT_5X109040, LSAT_9X7041, LSAT_3X111240, LSAT_8X143861, LSAT_9X4701, LSAT_2X36961, LSAT_2X52041, LSAT_4X50480, LSAT_4X185401, LSAT_7X73881, LSAT_3X136520, LSAT_7X101020, LSAT_7X112100 -> Metabolism of porphyrins, and Chlorophyll biosynthetic process
LSAT_3X84301, LSAT_8X119500, LSAT_8X139480, LSAT_8X71080, LSAT_9X114080, LSAT_4X84561, LSAT_8X141520, LSAT_8X58600, LSAT_4X64361, LSAT_2X125401, LSAT_5X48840, LSAT_9X19520, LSAT_7X54301, LSAT_9X29020, LSAT_9X29121, LSAT_6X106760, LSAT_6X106881, LSAT_4X158780, LSAT_1X32701, LSAT_5X9361, LSAT_1X25121, LSAT_5X110760, LSAT_9X7041, LSAT_3X111240, LSAT_8X143861, LSAT_2X36961, LSAT_2X52041, LSAT_4X50480, LSAT_4X185401, LSAT_7X73881, LSAT_3X136520, LSAT_7X101020, LSAT_7X112100 -> Mixed, incl. Metabolism of porphyrins, and Glutamyl-tRNA reductase
LSAT_3X84301, LSAT_4X84561, LSAT_8X58600, LSAT_4X64361, LSAT_2X125401, LSAT_5X48840, LSAT_9X29020, LSAT_9X29121, LSAT_6X106881, LSAT_4X158780, LSAT_1X25121, LSAT_9X7041, LSAT_3X111240, LSAT_2X36961, LSAT_4X50480, LSAT_4X185401, LSAT_7X73881, LSAT_7X101020 -> Metabolism of porphyrins, and Magnesium chelatase activity
LSAT_4X84561, LSAT_8X58600, LSAT_4X64361, LSAT_2X125401, LSAT_5X48840, LSAT_9X29020, LSAT_1X25121, LSAT_9X7041, LSAT_3X111240, LSAT_2X36961, LSAT_4X50480, LSAT_4X185401, LSAT_7X73881 -> Metabolism of porphyrins, and Magnesium chelatase activity
LSAT_2X125401, LSAT_9X7041, LSAT_3X111240, LSAT_4X185401, LSAT_7X73881 -> Protoporphyrinogen oxidase activity, and Uroporphyrinogen decarboxylase HemE
LSAT_8X119500, LSAT_8X71080, LSAT_9X114080, LSAT_8X141520, LSAT_9X19520, LSAT_6X106760, LSAT_1X32701, LSAT_5X110760, LSAT_8X143861, LSAT_3X136520, LSAT_7X112100 -> Protoporphyrinogen IX metabolic process, and uroporphyrinogen-III synthase activity
LSAT_8X119500, LSAT_9X114080, LSAT_6X106760, LSAT_1X32701, LSAT_5X110760, LSAT_3X136520 -> Glutamyl-tRNA reductase, and Glutamyl/glutaminyl-tRNA synthetase
LSAT_8X71080, LSAT_8X141520, LSAT_9X19520, LSAT_8X143861, LSAT_7X112100 -> Porphobilinogen synthase activity, and uroporphyrinogen-III synthase activity
LSAT_7X45260, LSAT_3X113801, LSAT_1X120661, LSAT_5X109040, LSAT_9X4701 -> Mixed, incl. Oxidoreductase activity, acting on the CH-CH group of donors, iron-sulfur protein as acceptor, and Heme oxidation
LSAT_8X66180, LSAT_8X66120, LSAT_1X64901, LSAT_4X124200, LSAT_9X30221, LSAT_2X84140, LSAT_1X20480, LSAT_3X4460, LSAT_5X103641, LSAT_8X95280, LSAT_3X24840, LSAT_6X61660, LSAT_4X26300, LSAT_3X41481, LSAT_5X6580, LSAT_8X101501, LSAT_7X105400, LSAT_6X97181, LSAT_1X100221, LSAT_1X8361 -> Porphyrin and chlorophyll metabolism
LSAT_8X66180, LSAT_8X66120, LSAT_9X30221, LSAT_3X4460, LSAT_5X103641, LSAT_8X95280, LSAT_3X24840, LSAT_6X61660, LSAT_4X26300, LSAT_3X41481, LSAT_5X6580, LSAT_8X101501, LSAT_7X105400, LSAT_6X97181, LSAT_1X8361 -> Porphyrin and chlorophyll metabolism
